N-acetylneuraminate metabolism in Streptomyces corchorusii

Class: Amino-sugar metabolism. Proteins placed by automatic annotation (unreviewed entries).

Member: N-acylneuraminate cytidylyltransferase (EC 2.7.7.43). Genes: AQJ11_11150 (A0A124HP16)
  an N-acylneuraminate + CTP = a CMP-N-acyl-beta-neuraminate + diphosphate [RHEA:11344]
